Dimethylallyl diphosphate biosynthesis in Soehngenia longivitae

Class: Isoprenoid biosynthesis. Proteins placed by automatic annotation (unreviewed entries).

Sub-pathway: dimethylallyl diphosphate from (2E)-4-hydroxy-3-methylbutenyl diphosphate
Step 1 of 1: 4-hydroxy-3-methylbut-2-enyl diphosphate reductase (EC 1.17.7.4). Genes: ispH (E4100_07025, A0A4Z0D566)
  isopentenyl diphosphate + 2 oxidized [2Fe-2S]-[ferredoxin] + H2O = (2E)-4-hydroxy-3-methylbut-2-enyl diphosphate + 2 reduced [2Fe-2S]-[ferredoxin] + 2 H(+) [RHEA:24488]
  dimethylallyl diphosphate + 2 oxidized [2Fe-2S]-[ferredoxin] + H2O = (2E)-4-hydroxy-3-methylbut-2-enyl diphosphate + 2 reduced [2Fe-2S]-[ferredoxin] + 2 H(+) [RHEA:24825]
